Xylene degradation in unclassified Clostridiales 5 (metagenomic species pangenome msp_0452)
Subsystem of Gut microbiome atlas model msp_0452, a genome-scale metabolic model of unclassified Clostridiales 5 (metagenomic species pangenome msp_0452). It holds 5 reactions.
The model file names no subsystems; reactions are grouped by the subsystem or pathway that their identifiers have in BiGG, VMH, KEGG or MetaCyc, so a group may be only a fragment of its pathway.

reaction | equation | compartment | EC | gene rule | PMID
rxn03601: p-Methylbenzaldehyde:NADP+ oxidoreductase | H2O + NADP + p-Tolualdehyde → NADPH + 2 H+ + Toluate | cytosol | 1.2.1.7 | - | -
rxn03934 | H2O + NADP + o-Tolualdehyde → NADPH + 2 H+ + o-Toluate | cytosol | 1.2.1.7 | - | -
rxn03935 | H2O + NADP + m-Tolualdehyde → NADPH + 2 H+ + m-toluate | cytosol | 1.2.1.7 | - | -
rxn04096: 2-Hydroxy-5-methyl-cis,cis-muconic-semialdehyde formylhydrolase | H2O + 2-Hydroxy-5-methyl-cis,cis-muconic semialdehyde → Formate + H+ + 2-Hydroxy-cis-hex-2,4-dienoate | cytosol | 3.7.1.9 | - | -
rxn09944: methylmalonate-semialdehyde dehydrogenase (propanol) | NAD + CoA + Propanal → NADH + H+ + Propionyl-CoA | cytosol | 1.2.1.27 | - | -